# Carbon fixation in photosynthetic organisms - Elizabethkingia miricola
KEGG pathway elb00710
Organism: Elizabethkingia miricola (Prokaryotes > Bacteria > Bacteroidota > Elizabethkingia)
Genes are placed on KEGG's reference pathway by orthology. The organism may not use every step.
Class: Metabolism > Energy metabolism

CAM (Crassulacean acid metabolism), dark (module M00168, complete in this genome):
(1) Phosphoenolpyruvate + CO2 => Oxaloacetate. Orthophosphate + Oxaloacetate <=> H2O + Phosphoenolpyruvate + CO2 (R00345, EC 4.1.1.31). Catalysed by phosphoenolpyruvate carboxylase: ppc (VO54_00728).
(2) Oxaloacetate => (S)-Malate. (S)-Malate + NAD+ <=> Oxaloacetate + NADH + H+ (R00342, EC 1.1.1.37). Catalysed by malate dehydrogenase: mdh (VO54_01892).

Reductive pentose phosphate cycle (Calvin cycle) (module M00165, partly present):
(1) CO2 + D-Ribulose 1,5-bisphosphate => 3-Phospho-D-glycerate. Reaction R00024. No gene is listed for this step.
(2) 3-Phospho-D-glycerate => 3-Phospho-D-glyceroyl phosphate. ATP + 3-Phospho-D-glycerate <=> ADP + 3-Phospho-D-glyceroyl phosphate (R01512, EC 2.7.2.3). Catalysed by phosphoglycerate kinase: pgk (VO54_02612).
(3) 3-Phospho-D-glyceroyl phosphate => D-Glyceraldehyde 3-phosphate. D-Glyceraldehyde 3-phosphate + Orthophosphate + NAD+ <=> 3-Phospho-D-glyceroyl phosphate + NADH + H+ (R01061, EC 1.2.1.12). Catalysed by glyceraldehyde 3-phosphate dehydrogenase (phosphorylating): gapA (VO54_01949).
(4) D-Glyceraldehyde 3-phosphate <=> Glycerone phosphate (R01015, EC 5.3.1.1). Catalysed by triosephosphate isomerase (TIM): tpiA (VO54_01349).
(5) D-Glyceraldehyde 3-phosphate + Glycerone phosphate => D-Fructose 1,6-bisphosphate. D-Fructose 1,6-bisphosphate <=> Glycerone phosphate + D-Glyceraldehyde 3-phosphate (R01068, EC 4.1.2.13). Catalysed by fructose-bisphosphate aldolase, class II: fbaA (VO54_02732).
(6) D-Fructose 1,6-bisphosphate => D-Fructose 6-phosphate. D-Fructose 1,6-bisphosphate + H2O <=> D-Fructose 6-phosphate + Orthophosphate (R00762, EC 3.1.3.11). Catalysed by fructose-1,6-bisphosphatase I: fbp (VO54_03507).
(7) D-Fructose 6-phosphate + D-Glyceraldehyde 3-phosphate <=> D-Erythrose 4-phosphate + D-Xylulose 5-phosphate (R01067, EC 2.2.1.1). Catalysed by transketolase: dxs (VO54_03420), tktB (VO54_03421).
(8) D-Erythrose 4-phosphate + Glycerone phosphate => Sedoheptulose 1,7-bisphosphate. Sedoheptulose 1,7-bisphosphate <=> Glycerone phosphate + D-Erythrose 4-phosphate (R01829, EC 4.1.2.13). Catalysed by fructose-bisphosphate aldolase, class II: fbaA.
(9) From the product of step 7: D-Erythrose 4-phosphate + D-Fructose 6-phosphate => Sedoheptulose 7-phosphate + D-Glyceraldehyde 3-phosphate. Sedoheptulose 7-phosphate + D-Glyceraldehyde 3-phosphate <=> D-Erythrose 4-phosphate + D-Fructose 6-phosphate (R08575, EC 2.2.1.2). Catalysed by transaldolase: tal (VO54_00501).
(10) From the product of step 8: Sedoheptulose 1,7-bisphosphate => Sedoheptulose 7-phosphate. Reaction R01845. No gene is listed for this step.
(11) Sedoheptulose 7-phosphate + D-Glyceraldehyde 3-phosphate <=> D-Ribose 5-phosphate + D-Xylulose 5-phosphate (R01641, EC 2.2.1.1). Catalysed by transketolase: dxs, tktB.
(12) D-Ribose 5-phosphate <=> D-Ribulose 5-phosphate (R01056, EC 5.3.1.6). Catalysed by ribose 5-phosphate isomerase B: rpiB (VO54_02613).
(13) From the product of step 11: D-Xylulose 5-phosphate => D-Ribulose 5-phosphate. D-Ribulose 5-phosphate <=> D-Xylulose 5-phosphate (R01529, EC 5.1.3.1). Catalysed by ribulose-phosphate 3-epimerase: rpe (VO54_00436).
(14) D-Ribulose 5-phosphate => D-Ribulose 1,5-bisphosphate. Reaction R01523. No gene is listed for this step.

Further reactions:
* Oxaloacetate => Phosphoenolpyruvate. ATP + Oxaloacetate <=> ADP + Phosphoenolpyruvate + CO2 (R00341, EC 4.1.1.49). Catalysed by phosphoenolpyruvate carboxykinase (ATP): pckA (VO54_02926).
* (S)-Malate <=> Pyruvate + CO2. (S)-Malate + NADP+ <=> Pyruvate + CO2 + NADPH + H+ (R00216, EC 1.1.1.40). Catalysed by malate dehydrogenase (oxaloacetate-decarboxylating)(NADP+): maeB (VO54_03210).

Modules complete in this genome:
* CAM (Crassulacean acid metabolism), dark (M00168)
